# Monobactam biosynthesis - Dyella sp. GSA-30
KEGG pathway dyg00261
Organism: Dyella sp. GSA-30 (Prokaryotes > Bacteria > other Gammaproteobacteria > Dyella)
The steps and any description are KEGG's general ones. This genome's genes are matched to them by orthology.
Class: Metabolism > Biosynthesis of other secondary metabolites

[Reactions]
* L-4-Hydroxyphenylglycine + L-Arginine + L-Serine => Nocardicin G. 5 ATP + 3 L-4-Hydroxyphenylglycine + L-Arginine + L-Serine + H2O <=> 5 AMP + 5 Diphosphate + Nocardicin G + L-4-Hydroxyphenylglycyl-L-arginine (R10880). Catalysed by MbtH protein: DYGSA30_29970, DYGSA30_32850.
* L-Aspartate => 4-Phospho-L-aspartate. ATP + L-Aspartate <=> ADP + 4-Phospho-L-aspartate (R00480, EC 2.7.2.4). Catalysed by bifunctional diaminopimelate decarboxylase / aspartate kinase: lysA_2 (DYGSA30_44930).
* Sulfate => Adenylyl sulfate. ATP + Sulfate <=> Diphosphate + Adenylyl sulfate (R00529, EC 2.7.7.4). Catalysed by bifunctional enzyme CysN/CysC: nodQ (DYGSA30_16810); sulfate adenylyltransferase subunit 2: cysD (DYGSA30_16800).
* Pyruvate + L-Aspartate 4-semialdehyde => (2S,4S)-4-Hydroxy-2,3,4,5-tetrahydrodipicolinate. L-Aspartate 4-semialdehyde + Pyruvate <=> (2S,4S)-4-Hydroxy-2,3,4,5-tetrahydrodipicolinate + H2O (R10147, EC 4.3.3.7). Catalysed by 4-hydroxy-tetrahydrodipicolinate synthase: dapA (DYGSA30_24240), DYGSA30_25930, DYGSA30_31710.
* (2S,4S)-4-Hydroxy-2,3,4,5-tetrahydrodipicolinate => 2,3,4,5-Tetrahydrodipicolinate. 2,3,4,5-Tetrahydrodipicolinate + NAD+ + H2O <=> (2S,4S)-4-Hydroxy-2,3,4,5-tetrahydrodipicolinate + NADH + H+ (R04198, EC 1.17.1.8). Catalysed by 4-hydroxy-tetrahydrodipicolinate reductase: dapB (DYGSA30_34630).
* (2S,4S)-4-Hydroxy-2,3,4,5-tetrahydrodipicolinate => 2,3,4,5-Tetrahydrodipicolinate. 2,3,4,5-Tetrahydrodipicolinate + NADP+ + H2O <=> (2S,4S)-4-Hydroxy-2,3,4,5-tetrahydrodipicolinate + NADPH + H+ (R04199, EC 1.17.1.8). Catalysed by 4-hydroxy-tetrahydrodipicolinate reductase: dapB.
* L-Tyrosine + 4-Hydroxyphenylglyoxylate => L-4-Hydroxyphenylglycine + 3-(4-Hydroxyphenyl)pyruvate. 4-Hydroxyphenylglyoxylate + L-Tyrosine <=> L-4-Hydroxyphenylglycine + 3-(4-Hydroxyphenyl)pyruvate (R06626, EC 2.6.1.103). Catalysed by (S)-3,5-dihydroxyphenylglycine transaminase: avtA (DYGSA30_30050).

[Other genes on the map]
* asd (DYGSA30_23050): (GenBank) aspartate-semialdehyde dehydrogenase [K00133; EC 1.2.1.11]
